Organism: Helianthus annuus
Source: MapMan bin assignment (PLAZA 5.0)

Genes assigned to this bin (4):
HanXRQChr04g0100431 HanXRQChr04g0113281 HanXRQChr07g0192131 HanXRQChr12g0376921

MapMan bin: Solute transport > carrier-mediated transport > MFS superfamily > molybdate anion transporter (MOT2)
Identifier: 24.2.2.15
Parent bin: Solute transport > carrier-mediated transport > MFS superfamily
